Pathway: Peptidoglycan biosynthesis - Ectothiorhodospiraceae bacterium BW-2
KEGG pathway ebx00550
Organism: Ectothiorhodospiraceae bacterium BW-2 (Prokaryotes > Bacteria > other Gammaproteobacteria > unclassified Ectothiorhodospiraceae)
The steps and any description are KEGG's general ones. This genome's genes are matched to them by orthology.
Only part of this genome's gene assignments is listed here.
Class: Metabolism > Glycan biosynthesis and metabolism

[Reactions]
- UDP-N-acetyl-alpha-D-glucosamine => UDP-N-acetyl-3-(1-carboxyvinyl)-D-glucosamine. Phosphoenolpyruvate + UDP-N-acetyl-alpha-D-glucosamine <=> UDP-N-acetyl-3-(1-carboxyvinyl)-D-glucosamine + Orthophosphate (R00660, EC 2.5.1.7). Catalysed by UDP-N-acetylglucosamine 1-carboxyvinyltransferase: murA (D5085_01690).
- UDP-N-acetyl-3-(1-carboxyvinyl)-D-glucosamine => UDP-N-acetylmuramate. UDP-N-acetylmuramate + NAD+ <=> UDP-N-acetyl-3-(1-carboxyvinyl)-D-glucosamine + NADH + H+ (R03191, EC 1.3.1.98). Catalysed by UDP-N-acetylmuramate dehydrogenase: murB (D5085_07915).
- UDP-N-acetylmuramoyl-L-alanine => UDP-N-acetylmuramoyl-L-alanyl-D-glutamate. ATP + UDP-N-acetylmuramoyl-L-alanine + D-Glutamate <=> ADP + Orthophosphate + UDP-N-acetylmuramoyl-L-alanyl-D-glutamate (R02783, EC 6.3.2.9). Catalysed by UDP-N-acetylmuramoylalanine--D-glutamate ligase: murD (D5085_07935).
- MurAc(oyl-L-Ala-D-gamma-Glu-L-Lys-D-Ala-D-Ala)-diphospho-undecaprenol => Undecaprenyl-diphospho-N-acetylmuramoyl-(N-acetylglucosamine)-L-alanyl-gamma-D-glutamyl-L-lysyl-D-alanyl-D-alanine. MurAc(oyl-L-Ala-D-gamma-Glu-L-Lys-D-Ala-D-Ala)-diphospho-undecaprenol + UDP-N-acetyl-alpha-D-glucosamine <=> Undecaprenyl-diphospho-N-acetylmuramoyl-(N-acetylglucosamine)-L-alanyl-gamma-D-glutamyl-L-lysyl-D-alanyl-D-alanine + UDP (R05662, EC 2.4.1.227). Catalysed by UDP-N-acetylglucosamine--N-acetylmuramyl-(pentapeptide) pyrophosphoryl-undecaprenol N-acetylglucosamine transferase: murG (D5085_07925).
- Undecaprenyl-diphospho-N-acetylmuramoyl-L-alanyl-D-glutamyl-meso-2,6-diaminopimeloyl-D-alanyl-D-alanine => Undecaprenyl-diphospho-N-acetylmuramoyl-(N-acetylglucosamine)-L-alanyl-D-glutamyl-meso-2,6-diaminopimeloyl-D-alanyl-D-alanine. Undecaprenyl-diphospho-N-acetylmuramoyl-L-alanyl-D-glutamyl-meso-2,6-diaminopimeloyl-D-alanyl-D-alanine + UDP-N-acetyl-alpha-D-glucosamine <=> Undecaprenyl-diphospho-N-acetylmuramoyl-(N-acetylglucosamine)-L-alanyl-D-glutamyl-meso-2,6-diaminopimeloyl-D-alanyl-D-alanine + UDP (R05032, EC 2.4.1.227). Catalysed by UDP-N-acetylglucosamine--N-acetylmuramyl-(pentapeptide) pyrophosphoryl-undecaprenol N-acetylglucosamine transferase: murG.
- UDP-N-acetyl-3-(1-carboxyvinyl)-D-glucosamine => UDP-N-acetylmuramate. UDP-N-acetylmuramate + NADP+ <=> UDP-N-acetyl-3-(1-carboxyvinyl)-D-glucosamine + NADPH + H+ (R03192, EC 1.3.1.98). Catalysed by UDP-N-acetylmuramate dehydrogenase: murB.

[Other genes on the map]
- D5085_07955: penicillin-binding protein 2 [K03587; EC 3.4.16.4]
- ftsW (D5085_07930): peptidoglycan glycosyltransferase [K03588; EC 2.4.99.28]
- pbpC (D5085_05090): penicillin-binding protein 1C [K05367; EC 2.4.99.28]
- mrdA (D5085_04330): penicillin-binding protein 2 [K05515; EC 3.4.16.4]
- rodA (D5085_04325): peptidoglycan glycosyltransferase [K05837; EC 2.4.99.28]
